Pathway: Cysteine and methionine metabolism - Streptomyces viridosporus
KEGG pathway svd00270
Organism: Streptomyces viridosporus (Prokaryotes > Bacteria > Actinomycetota > Streptomyces)
Genes are placed on KEGG's reference pathway by orthology. The organism may not use every step.
Class: Metabolism > Amino acid metabolism

Methionine degradation (module M00035, complete in this genome)
(1) L-Methionine => S-Adenosyl-L-methionine. Orthophosphate + Diphosphate + S-Adenosyl-L-methionine <=> ATP + L-Methionine + H2O (R00177, EC 2.5.1.6). Catalysed by S-adenosylmethionine synthetase: CP969_08315.
(2) S-Adenosyl-L-methionine => S-Adenosyl-L-homocysteine. S-Adenosyl-L-methionine + DNA cytosine <=> S-Adenosyl-L-homocysteine + 5-Methylcytosine in DNA (R04858, EC 2.1.1.37). Catalysed by DNA (cytosine-5)-methyltransferase 1: CP969_01150, CP969_15390, CP969_15395.
(3) S-Adenosyl-L-homocysteine => L-Homocysteine. S-Adenosyl-L-homocysteine + H2O <=> Adenosine + L-Homocysteine (R00192, EC 3.13.2.1). Catalysed by adenosylhomocysteinase: CP969_16265.
(4) L-Serine + L-Homocysteine => L-Cystathionine. L-Serine + L-Homocysteine <=> L-Cystathionine + H2O (R01290, EC 4.2.1.22). Catalysed by cystathionine beta-synthase: CP969_16540.

Methionine biosynthesis, aspartate => homoserine => methionine (module M00017, partly present)
(1) L-Aspartate => 4-Phospho-L-aspartate. ATP + L-Aspartate <=> ADP + 4-Phospho-L-aspartate (R00480, EC 2.7.2.4). Catalysed by aspartate kinase: CP969_21195.
(2) 4-Phospho-L-aspartate => L-Aspartate 4-semialdehyde. L-Aspartate 4-semialdehyde + Orthophosphate + NADP+ <=> 4-Phospho-L-aspartate + NADPH + H+ (R02291, EC 1.2.1.11). Catalysed by aspartate-semialdehyde dehydrogenase: CP969_14360, CP969_21200.
(3) L-Aspartate 4-semialdehyde <=> L-Homoserine. L-Homoserine + NAD+ <=> L-Aspartate 4-semialdehyde + NADH + H+ (R01773, EC 1.1.1.3). Catalysed by homoserine dehydrogenase: CP969_25925. Alternatively: L-Homoserine + NADP+ <=> L-Aspartate 4-semialdehyde + NADPH + H+ (R01775, EC 1.1.1.3). Catalysed by homoserine dehydrogenase: CP969_25925.
(4) L-Homoserine <=> O-Succinyl-L-homoserine. Succinyl-CoA + L-Homoserine <=> CoA + O-Succinyl-L-homoserine (R01777, EC 2.3.1.46). Catalysed by homoserine O-acetyltransferase/O-succinyltransferase: CP969_32720.
(5) O-Succinyl-L-homoserine => L-Cystathionine. O-Succinyl-L-homoserine + L-Cysteine <=> L-Cystathionine + Succinate (R03260, EC 2.5.1.48). Catalysed by cystathionine gamma-synthase: CP969_24340.
(6) From the product of step 3: L-Homoserine => O-Phospho-L-homoserine. ATP + L-Homoserine <=> ADP + O-Phospho-L-homoserine (R01771, EC 2.7.1.39). Catalysed by homoserine kinase: CP969_25935.
(7) O-Phospho-L-homoserine => L-Cystathionine. Reaction R13363. No gene is listed for this step.
(8) L-Cystathionine => L-Homocysteine. Reaction R01286. No gene is listed for this step.
(9) L-Homocysteine => L-Methionine. 5-Methyltetrahydrofolate + L-Homocysteine <=> Tetrahydrofolate + L-Methionine (R00946, EC 2.1.1.13). Catalysed by 5-methyltetrahydrofolate--homocysteine methyltransferase: metH (CP969_09270).

Further reactions
S-Adenosylmethioninamine => 5'-Methylthioadenosine. S-Adenosylmethioninamine + Putrescine <=> 5'-Methylthioadenosine + Spermidine (R01920, EC 2.5.1.16). Catalysed by spermidine synthase: CP969_20955.
5'-Methylthioadenosine => S-Methyl-5-thio-D-ribose 1-phosphate. 5'-Methylthioadenosine + Orthophosphate <=> Adenine + S-Methyl-5-thio-D-ribose 1-phosphate (R01402, EC 2.4.2.28). Catalysed by 5'-methylthioadenosine phosphorylase: CP969_17120; purine-nucleoside/S-methyl-5'-thioadenosine phosphorylase / adenosine deaminase: pgeF (CP969_11500).
S-Methyl-5-thio-D-ribose 1-phosphate <=> S-Methyl-5-thio-D-ribulose 1-phosphate (R04420, EC 5.3.1.23). Catalysed by methylthioribose-1-phosphate isomerase: mtnA (CP969_16200).
L-Cystathionine <=> L-Cysteine. L-Cystathionine + H2O <=> L-Cysteine + Ammonia + 2-Oxobutanoate (R01001, EC 4.4.1.1). Catalysed by cystathionine gamma-lyase: CP969_19700.
O-Acetyl-L-serine + Hydrogen sulfide => L-Cysteine. O-Acetyl-L-serine + Hydrogen sulfide <=> L-Cysteine + Acetate (R00897, EC 2.5.1.47). Catalysed by cysteine synthase: CP969_03435, CP969_06550.
L-Methionine => Methanethiol. L-Methionine + H2O <=> Methanethiol + Ammonia + 2-Oxobutanoate (R00654, EC 4.4.1.11). Catalysed by methionine-gamma-lyase: CP969_07450.
Methanethiol => L-Methionine. O-Acetyl-L-homoserine + Methanethiol <=> L-Methionine + Acetate (R00651, EC 2.5.1.49). Catalysed by O-acetylhomoserine (thiol)-lyase: CP969_32725.
5'-Methylthioadenosine => 5'-S-Methyl-5'-thioinosine. 5'-Methylthioadenosine + H2O <=> 5'-S-Methyl-5'-thioinosine + Ammonia (R09660, EC 3.5.4.31). Catalysed by 5-methylthioadenosine/S-adenosylhomocysteine deaminase: CP969_00640, CP969_11000.
L-Homocysteine => L-Methionine. S-Methyl-L-methionine + L-Homocysteine <=> 2 L-Methionine (R11063, EC 2.1.1.10). Catalysed by homocysteine S-methyltransferase: CP969_29640.
S-Inosyl-L-homocysteine => S-Adenosyl-L-homocysteine. S-Adenosyl-L-homocysteine + H2O <=> S-Inosyl-L-homocysteine + Ammonia (R00193, EC 3.5.4.28). Catalysed by 5-methylthioadenosine/S-adenosylhomocysteine deaminase: CP969_00640, CP969_11000.
L-Homoserine => O-Acetyl-L-homoserine. Acetyl-CoA + L-Homoserine <=> CoA + O-Acetyl-L-homoserine (R01776, EC 2.3.1.31). Catalysed by homoserine O-acetyltransferase/O-succinyltransferase: CP969_32720.
O-Acetyl-L-homoserine => L-Homocysteine. O-Acetyl-L-homoserine + Hydrogen sulfide <=> L-Homocysteine + Acetate (R01287, EC 2.5.1.49). Catalysed by O-acetylhomoserine (thiol)-lyase: CP969_32725.
O-Acetyl-L-homoserine => L-Homocysteine. O-Acetyl-L-homoserine + Thiosulfate + Thioredoxin + H+ <=> L-Homocysteine + Sulfite + Thioredoxin disulfide + Acetate (R02026). Catalysed by cystathionine gamma-synthase: CP969_24340; O-acetylhomoserine (thiol)-lyase: CP969_32725.
O-Acetyl-L-homoserine => L-Cystathionine. O-Acetyl-L-homoserine + L-Cysteine <=> L-Cystathionine + Acetate (R03217, EC 2.5.1.48). Catalysed by cystathionine gamma-synthase: CP969_24340.
O-Succinyl-L-homoserine => 2-Oxobutanoate. O-Succinyl-L-homoserine + H2O <=> 2-Oxobutanoate + Succinate + Ammonia (R00999, EC 2.5.1.48). Catalysed by cystathionine gamma-synthase: CP969_24340.
2-Oxobutanoate <=> (S)-2-Aminobutanoate. (S)-2-Aminobutanoate + 2-Oxoglutarate <=> 2-Oxobutanoate + L-Glutamate (R10991, EC 2.6.1.42). Catalysed by branched-chain amino acid aminotransferase: CP969_26705, CP969_08680.
O-Succinyl-L-homoserine => L-Homocysteine. O-Succinyl-L-homoserine + Hydrogen sulfide <=> L-Homocysteine + Succinate (R01288, EC 2.5.1.48). Catalysed by cystathionine gamma-synthase: CP969_24340.
L-Cysteine <=> Pyruvate. L-Cysteine + H2O <=> Hydrogen sulfide + Pyruvate + Ammonia (R00782, EC 4.4.1.1). Catalysed by cystathionine gamma-lyase: CP969_19700.
3-Sulfino-L-alanine => 3-Sulfinylpyruvate. 3-Sulfino-L-alanine + 2-Oxoglutarate <=> 3-Sulfinylpyruvate + L-Glutamate (R02619, EC 2.6.1.1). Catalysed by aspartate aminotransferase: CP969_22960, CP969_03835.
Mercaptopyruvate => Pyruvate. Mercaptopyruvate + Thioredoxin <=> Hydrogen sulfide + Pyruvate + Thioredoxin disulfide (R03105, EC 2.8.1.2). Catalysed by thiosulfate/3-mercaptopyruvate sulfurtransferase: CP969_28180, CP969_28835, CP969_18650.
L-Cysteine <=> Mercaptopyruvate. L-Cysteine + 2-Oxoglutarate <=> Mercaptopyruvate + Glutamate (R00896, EC 2.6.1.1). Catalysed by aspartate aminotransferase: CP969_22960, CP969_03835.
L-Cysteate <=> 3-Sulfopyruvate. L-Cysteate + 2-Oxoglutarate <=> 3-Sulfopyruvate + L-Glutamate (R02433, EC 2.6.1.1). Catalysed by aspartate aminotransferase: CP969_22960, CP969_03835.
L-Cystine => Thiocysteine. L-Cystine + H2O <=> Pyruvate + Ammonia + Thiocysteine (R02408, EC 4.4.1.1). Catalysed by cystathionine gamma-lyase: CP969_19700.
L-Serine => Dehydroalanine. L-Serine <=> Dehydroalanine + H2O (R00590, EC 4.3.1.17). Catalysed by L-serine dehydratase: CP969_26440.
O-Phospho-L-serine <=> 3-Phosphonooxypyruvate. O-Phospho-L-serine + 2-Oxoglutarate <=> 3-Phosphonooxypyruvate + L-Glutamate (R04173, EC 2.6.1.52). Catalysed by phosphoserine aminotransferase: serC (CP969_17845).
3-Phosphonooxypyruvate <=> 3-Phospho-D-glycerate. 3-Phospho-D-glycerate + NAD+ <=> 3-Phosphonooxypyruvate + NADH + H+ (R01513, EC 1.1.1.95). Catalysed by D-3-phosphoglycerate dehydrogenase / 2-oxoglutarate reductase: CP969_26670.
O-Phospho-L-serine => L-Cysteine. O-Phospho-L-serine + Hydrogen sulfide <=> L-Cysteine + Orthophosphate (R07274, EC 2.5.1.47). Catalysed by cysteine synthase: CP969_03435, CP969_06550.
1-Aminocyclopropane-1-carboxylate => 2-Oxobutanoate. 1-Aminocyclopropane-1-carboxylate + H2O <=> 2-Oxobutanoate + Ammonia (R00997, EC 3.5.99.7). Catalysed by 1-aminocyclopropane-1-carboxylate deaminase: CP969_25640, CP969_10560.
(2R)-3-Sulfolactate <=> 3-Sulfopyruvate. (2R)-3-Sulfolactate + NAD+ <=> 3-Sulfopyruvate + NADH + H+ (R07136, EC 1.1.1.37). Catalysed by malate dehydrogenase: CP969_23785.

Modules complete in this genome
Methionine degradation (M00035)
Cysteine biosynthesis, homocysteine + serine => cysteine (M00338)
